# CHLSN
Organism: Homo sapiens
Evidence: text mining, prediction, high-throughput screens or automatic expansion of pathway diagrams; not curated as such by hand
Identifier: Q9BRJ6
Protein name: Protein cholesin

Text-mined or predicted regulation:
E2F4 (Transcription factor E2F4) regulates transcription of CHLSN [HTRIdb, PAZAR, DoRothEA confidence D; PMID 17531812]
EGR1 (Early growth response protein 1) regulates transcription of CHLSN [PAZAR, DoRothEA confidence D; PMID 20690147]
Transcription factors without a cited paper, each regulates transcription of CHLSN: CEBPA, CTCF, E2F1, ESR1, ETS1, FOXA1, FOXP1, GATA3, HNF4A, MITF, RUNX1, SOX2, STAT1, TFAP2C, ZNF263 [PAZAR, DoRothEA confidence D]; FOS [HOCOMOCO, PAZAR, DoRothEA confidence C]; PBX3, ZEB1 [ENCODE-proximal]